Steroid degradation - Candidatus Nitrotoga sp. AM1P
KEGG pathway nim00984
Organism: Candidatus Nitrotoga sp. AM1P (Prokaryotes > Bacteria > Betaproteobacteria > Nitrotoga)
The steps and any description are KEGG's general ones. This genome's genes are matched to them by orthology.
Class: Metabolism > Xenobiotics biodegradation and metabolism

Reactions:
- 3-[(3aS,4S,5R,7aS)-5-Hydroxy-7a-methyl-1-oxooctahydro-1H-inden-4-yl]-3-oxopropanoyl-CoA => Acetyl-CoA + (3aS,4S,5R,7aS)-5-Hydroxy-7a-methyl-1-oxooctahydro-1H-indene-4-carboxyl-CoA. 3-[(3aS,4S,5R,7aS)-5-Hydroxy-7a-methyl-1-oxooctahydro-1H-inden-4-yl]-3-oxopropanoyl-CoA + CoA <=> (3aS,4S,5R,7aS)-5-Hydroxy-7a-methyl-1-oxooctahydro-1H-indene-4-carboxyl-CoA + Acetyl-CoA (R13479, EC 2.3.1.16). Catalysed by acetyl-CoA acyltransferase: fadA (W01_02060).
- 9-Carboxy-6-methyl-3,7-dioxononanoyl-CoA => Acetyl-CoA + 7-Carboxy-4-methyl-5-oxoheptanoyl-CoA. 9-Carboxy-6-methyl-3,7-dioxononanoyl-CoA + CoA <=> 7-Carboxy-4-methyl-5-oxoheptanoyl-CoA + Acetyl-CoA (R13483, EC 2.3.1.16). Catalysed by acetyl-CoA acyltransferase: fadA.
- 3,24-Dioxocholest-4-en-26-oyl-CoA => Propanoyl-CoA + 3-Oxochol-4-en-24-oyl-CoA. 3,24-Dioxocholest-4-en-26-oyl-CoA + CoA <=> 3-Oxochol-4-en-24-oyl-CoA + Propanoyl-CoA (R13467, EC 2.3.1.16). Catalysed by acetyl-CoA acyltransferase: fadA.
- 3,22-Dioxochol-4-en-24-oyl-CoA => Acetyl-CoA + 3-Oxopregnene-20-carboxyl-CoA. 3,22-Dioxochol-4-en-24-oyl-CoA + CoA <=> 3-Oxopregnene-20-carboxyl-CoA + Acetyl-CoA (R13471, EC 2.3.1.16). Catalysed by acetyl-CoA acyltransferase: fadA.
